Pseudomonas siliginis

Carbohydrate-active enzymes of this genome, by CAZy family (locus or protein name [GenBank protein]).
Taxonomy ID: 2842346
Lineage: cellular organisms; Bacteria; Pseudomonadati; Pseudomonadota; Gammaproteobacteria; Pseudomonadales; Pseudomonadaceae; Pseudomonas
Glycoside Hydrolases (GH) in 30 proteins; GlycosylTransferases (GT) in 52 proteins; Polysaccharide Lyases (PL) in 3 proteins; Carbohydrate Esterases (CE) in 4 proteins; Auxiliary Activitys (AA) in 1 proteins; Carbohydrate-Binding Modules (CBM) in 8 proteins

GH3 (2): ACI7YU_06145 (BglX) [XKR16775.1]; ACI7YU_16915 (NagZ) [XKR13779.1]
GH13 (4): ACI7YU_20960 (TreC) [XKR14541.1]; ACI7YU_12245 [XKR17931.1]; ACI7YU_12190 (TreS) [XKR17920.1]; ACI7YU_12185 [XKR17919.1]
GH15 (1): ACI7YU_08865 [XKR17296.1]
GH16 (1): ACI7YU_11765 [XKR17840.1]
GH17 (1): ACI7YU_07590 [XKR17053.1]
GH17+GT2 (1): ACI7YU_05240 [XKR16603.1]
GH19 (1): ACI7YU_05560 [XKR16662.1]
GH23 (4): ACI7YU_17625 [XKR13911.1]; ACI7YU_18315 [XKR14046.1]; ACI7YU_04780 (MltF) [XKR16517.1]; ACI7YU_16980 [XKR13791.1]
GH23+CBM50+CBM50 (1): ACI7YU_09905 [XKR17489.1]
GH50 (1): ACI7YU_05835 [XKR16714.1]
GH73 (1): ACI7YU_07100 (FlgJ) [XKR16956.1]
GH77 (1): ACI7YU_12250 (MalQ) [XKR17932.1]
GH102 (1): ACI7YU_24620 [XKR15223.1]
GH103 (2): ACI7YU_23070 [XKR14933.1]; ACI7YU_23105 (MltB) [XKR14939.1]
GH186 (2): ACI7YU_04960 [XKR16552.1]; ACI7YU_01750 [XKR15947.1]
GHnc (2): ACI7YU_16790 [XKR13754.1]; ACI7YU_13555 [XKR18192.1]
GT2 (12): ACI7YU_11780 [XKR17843.1]; ACI7YU_06505 [XKR16841.1]; ACI7YU_00795 (PgaC) [XKR15773.1]; ACI7YU_17780 [XKR13942.1]; ACI7YU_12215 [XKR17925.1]; ACI7YU_02045 [XKR16003.1]; ACI7YU_07165 [XKR16968.1]; ACI7YU_09570 [XKR17423.1]; ACI7YU_01755 (MdoH) [XKR15948.1]; ACI7YU_04575 (Alg8) [XKR16477.1]; ACI7YU_17735 [XKR13933.1]; ACI7YU_09575 [XKR17424.1]
GT2+GT2 (1): ACI7YU_17750 (fragment) [XKR13936.1]
GT2+GT2+GTnc (1): ACI7YU_07115 [XKR16959.1]
GT4 (15): ACI7YU_20225 [XKR18229.1]; ACI7YU_09585 [XKR17426.1]; ACI7YU_02265 [XKR16043.1]; ACI7YU_26605 [XKR15601.1]; ACI7YU_26570 [XKR15594.1]; ACI7YU_26600 [XKR15600.1]; ACI7YU_11790 [XKR17845.1]; ACI7YU_11795 [XKR17846.1]; ACI7YU_06325 [XKR16807.1]; ACI7YU_02290 [XKR16047.1]; ACI7YU_04245 [XKR16413.1]; ACI7YU_02230 [XKR16036.1]; ACI7YU_26610 [XKR15602.1]; ACI7YU_26565 [XKR15593.1]; ACI7YU_16775 [XKR13751.1]
GT5 (1): ACI7YU_12260 (GlgA) [XKR17934.1]
GT9 (2): ACI7YU_02220 (WaaF) [XKR16034.1]; ACI7YU_02225 (WaaC) [XKR16035.1]
GT19 (1): ACI7YU_05355 (LpxB) [XKR16625.1]
GT26 (1): ACI7YU_11800 [XKR17847.1]
GT28 (1): ACI7YU_21395 (MurG) [XKR14627.1]
GT30 (1): ACI7YU_02340 (WaaA) [XKR16057.1]
GT35 (1): ACI7YU_01640 [XKR15926.1]
GT44 (1): ACI7YU_02955 [XKR16176.1]
GT51 (3): ACI7YU_24910 (MtgA) [XKR15281.1]; ACI7YU_01900 [XKR18124.1]; ACI7YU_22030 (MrcB) [XKR14738.1]
GT73 (1): ACI7YU_01355 [XKR15874.1]
GT104 (1): ACI7YU_17520 (EarP) [XKR13890.1]
GT119 (2): ACI7YU_21400 (FtsW) [XKR14628.1]; ACI7YU_23110 (RodA) [XKR18248.1]
GT121 (2): ACI7YU_09580 [XKR17425.1]; ACI7YU_02300 [XKR16049.1]
GTnc (3): ACI7YU_07185 (PseG) [XKR16972.1]; ACI7YU_13505 [XKR13135.1]; ACI7YU_02280 [XKR16045.1]
PL5 (1): ACI7YU_04545 [XKR16471.1]
PL7 (2): ACI7YU_24550 [XKR15209.1]; ACI7YU_11755 [XKR17838.1]
CE4 (1): ACI7YU_08130 (PuuE) [XKR17154.1]
CE4+GH153 (1): ACI7YU_00790 (PgaB) [XKR15772.1]
CE9 (1): ACI7YU_04820 (NagA) [XKR16525.1]
CE11 (1): ACI7YU_21365 (LpxC) [XKR14621.1]
AA10 (1): ACI7YU_15585 [XKR13527.1]
CBM48+GH13 (3): ACI7YU_12195 (GlgB) [XKR17921.1]; ACI7YU_12255 (TreZ) [XKR17933.1]; ACI7YU_12235 (GlgX) [XKR17929.1]
CBM50 (4): ACI7YU_05440 [XKR16640.1]; ACI7YU_00090 [XKR15642.1]; ACI7YU_02510 [XKR18129.1]; ACI7YU_01245 (LysM) [XKR15855.1]